# Vesicle trafficking > post-Golgi trafficking > vesicle tethering > RAB5-RAB7-dependent pathway > MON1-CCZ1 RAB7 nucleotide exchange factor complex > component CCZ1

Organism: Marchantia polymorpha
Source: MapMan bin assignment (PLAZA 5.0)

Genes assigned to this bin (1):
- Mapoly0059s0063

Identifier: 22.3.4.5.5.2
Parent bin: Vesicle trafficking > post-Golgi trafficking > vesicle tethering > RAB5-RAB7-dependent pathway > MON1-CCZ1 RAB7 nucleotide exchange factor complex
